# Protein homeostasis > ubiquitin-proteasome system > ubiquitin-fold protein conjugation > Cullin-based ubiquitylation complexes > CUL4-DDB1 E3 ubiquitin ligase complexes

Organism: Beta vulgaris
Source: MapMan bin assignment (PLAZA 5.0)

Protein homeostasis > ubiquitin-proteasome system > ubiquitin-fold protein conjugation > Cullin-based ubiquitylation complexes > CUL4-DDB1 E3 ubiquitin ligase complexes > core adapter component DDB1 (2):
EL10Ac8g19595, EL10Ac9g22433

Protein homeostasis > ubiquitin-proteasome system > ubiquitin-fold protein conjugation > Cullin-based ubiquitylation complexes > CUL4-DDB1 E3 ubiquitin ligase complexes > COP10-DET1 module (2):
EL10Ac1g00612, EL10Ac3g06365

Protein homeostasis > ubiquitin-proteasome system > ubiquitin-fold protein conjugation > Cullin-based ubiquitylation complexes > CUL4-DDB1 E3 ubiquitin ligase complexes > substrate adaptor activities (8):
EL10Ac5g12880, EL10Ac9g21330, EL10Ac8g20146, EL10Ac1g00310, EL10Ac9g22825, EL10Ac1g01103, EL10Ac9g22406, EL10Ac7g17706

Identifier: 19.2.2.8.3
Parent bin: Protein homeostasis > ubiquitin-proteasome system > ubiquitin-fold protein conjugation > Cullin-based ubiquitylation complexes
Child terms with annotated genes: Protein homeostasis > ubiquitin-proteasome system > ubiquitin-fold protein conjugation > Cullin-based ubiquitylation complexes > CUL4-DDB1 E3 ubiquitin ligase complexes > core adapter component DDB1 (2); Protein homeostasis > ubiquitin-proteasome system > ubiquitin-fold protein conjugation > Cullin-based ubiquitylation complexes > CUL4-DDB1 E3 ubiquitin ligase complexes > COP10-DET1 module (2); Protein homeostasis > ubiquitin-proteasome system > ubiquitin-fold protein conjugation > Cullin-based ubiquitylation complexes > CUL4-DDB1 E3 ubiquitin ligase complexes > substrate adaptor activities (8)
